L-valine biosynthesis in Campylobacter upsaliensis

Class: Amino-acid biosynthesis. Proteins placed by automatic annotation (unreviewed entries).

Sub-pathway: L-valine from pyruvate
Step 2 of 4: ketol-acid reductoisomerase (NADP(+)) (EC 1.1.1.86); ketol-acid reductoisomerase [NAD(P)(+)] (EC 1.1.1.383). Genes: ilvC (CT510_03815, A0A5L4QA61)
  (2R)-2,3-dihydroxy-3-methylbutanoate + NADP(+) = (2S)-2-acetolactate + NADPH + H(+) [RHEA:22068]
  (2R,3R)-2,3-dihydroxy-3-methylpentanoate + NADP(+) = (S)-2-ethyl-2-hydroxy-3-oxobutanoate + NADPH + H(+) [RHEA:13493]
Step 4 of 4: branched-chain-amino-acid transaminase (EC 2.6.1.42). Genes: ilvE (CT510_05065, A0A7I9U4W7)
  L-leucine + 2-oxoglutarate = 4-methyl-2-oxopentanoate + L-glutamate [RHEA:18321]
  L-isoleucine + 2-oxoglutarate = (S)-3-methyl-2-oxopentanoate + L-glutamate [RHEA:24801]
  L-valine + 2-oxoglutarate = 3-methyl-2-oxobutanoate + L-glutamate [RHEA:24813]
